Organism: Musa acuminata
Source: MapMan bin assignment (PLAZA 5.0)

Regulatory factor (2):
Ma09_g19890, Ma05_g03890

Regulatory factor (1):
Ma01_g00890

MapMan bin: Coenzyme metabolism > tetrapyrrol biosynthesis > 5-aminolevulinic acid formation > glutamyl-tRNA reductase regulation
Identifier: 7.12.1.3
Parent bin: Coenzyme metabolism > tetrapyrrol biosynthesis > 5-aminolevulinic acid formation
Child terms with annotated genes: Coenzyme metabolism > tetrapyrrol biosynthesis > 5-aminolevulinic acid formation > glutamyl-tRNA reductase regulation > regulatory factor (FLU) (2); Coenzyme metabolism > tetrapyrrol biosynthesis > 5-aminolevulinic acid formation > glutamyl-tRNA reductase regulation > regulatory factor (GluTRBP) (1)
